Methane metabolism - Nautilia profundicola
KEGG pathway nam00680
Organism: Nautilia profundicola (Prokaryotes > Bacteria > Campylobacterota > Nautilia)
Projected from a reference pathway through KEGG orthologs, so not all of it need apply to this organism.
Class: Metabolism > Energy metabolism

[Serine biosynthesis, glycerate-3P => serine (module M00020, partly present)]
Step 1: 3-Phospho-D-glycerate => 3-Phosphonooxypyruvate. 3-Phospho-D-glycerate + NAD+ <=> 3-Phosphonooxypyruvate + NADH + H+ (R01513, EC 1.1.1.95). Catalysed by D-3-phosphoglycerate dehydrogenase / 2-oxoglutarate reductase: serA (NAMH_0913).
Step 2: 3-Phosphonooxypyruvate => O-Phospho-L-serine. Reaction R04173. No gene is listed for this step.
Step 3: O-Phospho-L-serine => L-Serine. O-Phospho-L-serine + H2O <=> L-Serine + Orthophosphate (R00582, EC 3.1.3.3). Catalysed by phosphoserine phosphatase: serB (NAMH_1111).

[Formaldehyde assimilation, xylulose monophosphate pathway (module M00344, partly present)]
Step 1: Formaldehyde => Glycerone. Reaction R01440. No gene is listed for this step.
Step 2: Glycerone => Glycerone phosphate. Reaction R01011. No gene is listed for this step.
Step 3: Glycerone phosphate <=> D-Fructose 1,6-bisphosphate. D-Fructose 1,6-bisphosphate <=> Glycerone phosphate + D-Glyceraldehyde 3-phosphate (R01068, EC 4.1.2.13). Catalysed by fructose-bisphosphate aldolase, class II: fbaA (NAMH_0628).
Step 4: D-Fructose 1,6-bisphosphate => D-Fructose 6-phosphate. D-Fructose 1,6-bisphosphate + H2O <=> D-Fructose 6-phosphate + Orthophosphate (R00762, EC 3.1.3.11). Catalysed by fructose-1,6-bisphosphatase I: fbp (NAMH_1244).

[Further reactions]
Glycine => L-Serine. 5,10-Methylenetetrahydrofolate + Glycine + H2O <=> Tetrahydrofolate + L-Serine (R00945, EC 2.1.2.1). Catalysed by glycine hydroxymethyltransferase: glyA (NAMH_0898).
2-Phospho-D-glycerate <=> Phosphoenolpyruvate. 2-Phospho-D-glycerate <=> Phosphoenolpyruvate + H2O (R00658, EC 4.2.1.11). Catalysed by enolase 1/2/3: eno (NAMH_0277).
Oxaloacetate => (S)-Malate. (S)-Malate + NAD+ <=> Oxaloacetate + NADH + H+ (R00342, EC 1.1.1.37). Catalysed by malate dehydrogenase: mdh (NAMH_1234).
Acetate <=> Acetyl-CoA. ATP + Acetate + CoA <=> AMP + Diphosphate + Acetyl-CoA (R00235, EC 6.2.1.1). Catalysed by acetyl-CoA synthetase: acsA (NAMH_1011).
(2R)-3-Sulfolactate => 3-Sulfopyruvate. (2R)-3-Sulfolactate + NAD+ <=> 3-Sulfopyruvate + NADH + H+ (R07136, EC 1.1.1.37). Catalysed by malate dehydrogenase: mdh.
D-Fructose 6-phosphate => D-Fructose 1,6-bisphosphate. ATP + D-Fructose 6-phosphate <=> ADP + D-Fructose 1,6-bisphosphate (R00756, EC 2.7.1.11). Catalysed by 6-phosphofructokinase 1: NAMH_0775.
L-Serine => 5,10-Methylenetetrahydromethanopterin. L-Serine + 5,6,7,8-Tetrahydromethanopterin <=> 5,10-Methylenetetrahydromethanopterin + Glycine + H2O (R09099, EC 2.1.2.1). Catalysed by glycine hydroxymethyltransferase: glyA.
2-Phospho-D-glycerate <=> 3-Phospho-D-glycerate (R01518, EC 5.4.2.11). Catalysed by 2,3-bisphosphoglycerate-dependent phosphoglycerate mutase: NAMH_0880.
Formate => CO2. Formate + NAD+ <=> H+ + CO2 + NADH (R00519, EC 1.17.1.9). Catalysed by formate dehydrogenase major subunit: NAMH_1307, NAMH_1314; formate dehydrogenase iron-sulfur subunit: NAMH_1308; formate dehydrogenase subunit gamma: NAMH_1309.
CO2 => Formate. CO2 + Hydrogen <=> Formate (R12754, EC 1.17.98.5). Catalysed by formate dehydrogenase (hydrogenase) / hydrogen-dependent carbon dioxide reductase: NAMH_1306.
Acetyl-CoA => Pyruvate. 2 Reduced ferredoxin + Acetyl-CoA + CO2 + 2 H+ <=> 2 Oxidized ferredoxin + Pyruvate + CoA (R01196, EC 1.2.7.1). Catalysed by pyruvate ferredoxin oxidoreductase alpha subunit: NAMH_0242; pyruvate ferredoxin oxidoreductase beta subunit: NAMH_0243; pyruvate ferredoxin oxidoreductase delta subunit: NAMH_0241; pyruvate ferredoxin oxidoreductase gamma subunit: NAMH_0240.
Pyruvate => Phosphoenolpyruvate. ATP + Pyruvate + H2O <=> AMP + Phosphoenolpyruvate + Orthophosphate (R00199, EC 2.7.9.2). Catalysed by pyruvate, water dikinase: ppsA (NAMH_0766).
